Organism: Dioscorea dumetorum
Source: MapMan bin assignment (PLAZA 5.0)

Genes assigned to this bin (11):
DDU252G0012, DDU272G0018, DDU293G0008, DDU319G0001, DDU445G0014, DDU463G0007, DDU473G0106, DDU556G0094, DDU613G0372, DDU707G0011, DDU879G0084

MapMan bin: Enzyme classification > EC_1 oxidoreductases > EC_1.2 oxidoreductase acting on aldehyde or oxo group of donor
Identifier: 50.1.2
Parent bin: Enzyme classification > EC_1 oxidoreductases
